2-deoxy-D-ribose 1-phosphate degradation in Azospirillum humicireducens

Class: Carbohydrate degradation. Proteins placed by automatic annotation (unreviewed entries).

Sub-pathway: D-glyceraldehyde 3-phosphate and acetaldehyde from 2-deoxy-alpha-D-ribose 1-phosphate
Step 2 of 2: deoxyribose-phosphate aldolase (EC 4.1.2.4). Genes: deoC (A6A40_17375, A0A2R4VQY0)
  2-deoxy-D-ribose 5-phosphate = D-glyceraldehyde 3-phosphate + acetaldehyde [RHEA:12821]
